Organism: Musa acuminata
Source: PlantRegMap (part 1 of 10)
Method: promoter scan with the factor's binding motif, no further support

Genes with the motif in their promoter (12729):
GSMUA_AchrUn_randomG24510_001, GSMUA_Achr1G19620_001, GSMUA_Achr8G31260_001, GSMUA_Achr4G16870_001, GSMUA_Achr4G01310_001, GSMUA_Achr10G30420_001, GSMUA_Achr8G04220_001, GSMUA_Achr5G09150_001, GSMUA_Achr2G19760_001, GSMUA_Achr5G05090_001, GSMUA_Achr3G31840_001, GSMUA_Achr9G11800_001, GSMUA_Achr1G05000_001, GSMUA_Achr5G07290_001, GSMUA_Achr3G20100_001, GSMUA_Achr8G08100_001, GSMUA_Achr8G09640_001, GSMUA_Achr7G08660_001, GSMUA_AchrUn_randomG24670_001, GSMUA_Achr9G21750_001, GSMUA_Achr6G02870_001, GSMUA_Achr6G25450_001, GSMUA_Achr2G16880_001, GSMUA_Achr4G02400_001, GSMUA_Achr9G00260_001,
GSMUA_Achr8G22180_001, GSMUA_Achr2G16080_001, GSMUA_Achr10G20760_001, GSMUA_Achr11G06030_001, GSMUA_Achr10G13240_001, GSMUA_Achr5G08390_001, GSMUA_Achr3G27700_001, GSMUA_Achr8G18120_001, GSMUA_Achr10G16960_001, GSMUA_Achr9G27330_001, GSMUA_Achr6G32980_001, GSMUA_Achr9G11100_001, GSMUA_Achr3G18740_001, GSMUA_Achr2G06620_001, GSMUA_Achr4G01250_001, GSMUA_Achr8G29770_001, GSMUA_Achr9G10150_001, GSMUA_AchrUn_randomG08070_001, GSMUA_Achr9G23990_001, GSMUA_AchrUn_randomG06720_001, GSMUA_Achr8G16180_001, GSMUA_Achr5G15550_001, GSMUA_Achr8G31760_001, GSMUA_Achr5G11760_001, GSMUA_Achr11G19290_001,
GSMUA_AchrUn_randomG20350_001, GSMUA_Achr7G08680_001, GSMUA_Achr4G22070_001, GSMUA_Achr3G04560_001, GSMUA_Achr6G35870_001, GSMUA_Achr1G18930_001, GSMUA_AchrUn_randomG00100_001, GSMUA_Achr9G06360_001, GSMUA_Achr6G34180_001, GSMUA_Achr1G18030_001, GSMUA_Achr9G05310_001, GSMUA_AchrUn_randomG18180_001, GSMUA_Achr11G20990_001, GSMUA_AchrUn_randomG26450_001, GSMUA_Achr6G21150_001, GSMUA_Achr8G07370_001, GSMUA_Achr6G10020_001, GSMUA_AchrUn_randomG21620_001, GSMUA_Achr4G08580_001, GSMUA_Achr1G08210_001, GSMUA_Achr8G31750_001, GSMUA_Achr4G28060_001, GSMUA_AchrUn_randomG28992_001, GSMUA_Achr3G30460_001, GSMUA_Achr7G06000_001,
GSMUA_Achr6G22770_001, GSMUA_Achr3G26910_001, GSMUA_AchrUn_randomG25730_001, GSMUA_Achr2G13380_001, GSMUA_Achr4G30970_001, GSMUA_Achr5G22430_001, GSMUA_Achr9G00150_001, GSMUA_Achr6G05460_001, GSMUA_Achr2G07480_001, GSMUA_Achr9G27930_001, GSMUA_Achr4G25930_001, GSMUA_AchrUn_randomG12380_001, GSMUA_Achr9G00730_001, GSMUA_Achr2G19810_001, GSMUA_Achr3G17980_001, GSMUA_Achr5G04392_001, GSMUA_Achr2G00610_001, GSMUA_Achr4G07640_001, GSMUA_Achr11G01510_001, GSMUA_Achr1G07110_001, GSMUA_AchrUn_randomG26350_001, GSMUA_Achr1G21000_001, GSMUA_Achr10G05300_001, GSMUA_Achr8G10530_001, GSMUA_Achr1G13700_001,
GSMUA_Achr5G28710_001, GSMUA_Achr5G17840_001, GSMUA_Achr8G27210_001, GSMUA_Achr4G20700_001, GSMUA_Achr8G28480_001, GSMUA_Achr5G14020_001, GSMUA_Achr7G00930_001, GSMUA_Achr9G14640_001, GSMUA_Achr10G22960_001, GSMUA_Achr4G30210_001, GSMUA_Achr1G13670_001, GSMUA_Achr9G11700_001, GSMUA_Achr7G04870_001, GSMUA_Achr11G23760_001, GSMUA_Achr3G27890_001, GSMUA_Achr6G22270_001, GSMUA_Achr6G05150_001, GSMUA_Achr11G09430_001, GSMUA_Achr9G11600_001, GSMUA_Achr1G03640_001, GSMUA_Achr6G02490_001, GSMUA_Achr8G18070_001, GSMUA_Achr8G16200_001, GSMUA_Achr4G20870_001, GSMUA_Achr5G26100_001,
GSMUA_Achr10G13540_001, GSMUA_Achr4G33512_001, GSMUA_AchrUn_randomG07860_001, GSMUA_Achr4G24910_001, GSMUA_Achr6G08600_001, GSMUA_Achr4G28610_001, GSMUA_Achr9G04310_001, GSMUA_Achr3G21630_001, GSMUA_Achr11G01670_001, GSMUA_Achr3G03400_001, GSMUA_Achr11G25840_001, GSMUA_Achr6G08490_001, GSMUA_Achr7G16940_001, GSMUA_Achr6G29640_001, GSMUA_Achr4G27930_001, GSMUA_Achr5G10690_001, GSMUA_Achr1G01890_001, GSMUA_Achr4G23460_001, GSMUA_Achr9G01110_001, GSMUA_AchrUn_randomG09065_001, GSMUA_Achr1G16060_001, GSMUA_Achr2G02580_001, GSMUA_AchrUn_randomG04910_001, GSMUA_Achr3G30580_001, GSMUA_Achr2G05930_001,
GSMUA_Achr4G16250_001, GSMUA_Achr10G30720_001, GSMUA_AchrUn_randomG08000_001, GSMUA_Achr6G16840_001, GSMUA_Achr3G00670_001, GSMUA_Achr4G13050_001, GSMUA_Achr7G15300_001, GSMUA_Achr7G04680_001, GSMUA_Achr1G23080_001, GSMUA_Achr4G16680_001, GSMUA_AchrUn_randomG25990_001, GSMUA_Achr4G17900_001, GSMUA_Achr4G12990_001, GSMUA_Achr10G06040_001, GSMUA_Achr5G05820_001, GSMUA_Achr11G04970_001, GSMUA_Achr1G22830_001, GSMUA_Achr8G00180_001, GSMUA_Achr5G18360_001, GSMUA_Achr3G13660_001, GSMUA_Achr11G07380_001, GSMUA_Achr1G23470_001, GSMUA_Achr9G10040_001, GSMUA_Achr10G23730_001, GSMUA_AchrUn_randomG27680_001,
GSMUA_Achr5G21800_001, GSMUA_Achr2G02550_001, GSMUA_Achr9G17120_001, GSMUA_Achr3G25830_001, GSMUA_AchrUn_randomG04790_001, GSMUA_Achr5G02360_001, GSMUA_Achr3G00660_001, GSMUA_Achr1G22930_001, GSMUA_Achr2G14000_001, GSMUA_Achr2G19490_001, GSMUA_Achr4G09170_001, GSMUA_Achr6G19292_001, GSMUA_Achr4G25050_001, GSMUA_Achr11G11320_001, GSMUA_Achr5G17600_001, GSMUA_Achr2G17560_001, GSMUA_Achr2G14270_001, GSMUA_Achr9G10020_001, GSMUA_Achr5G25700_001, GSMUA_Achr1G04410_001, GSMUA_Achr1G09580_001, GSMUA_Achr2G11900_001, GSMUA_Achr8G22550_001, GSMUA_Achr9G10780_001, GSMUA_Achr10G01100_001,
GSMUA_Achr6G02270_001, GSMUA_Achr7G12860_001, GSMUA_Achr5G26390_001, GSMUA_Achr6G13080_001, GSMUA_Achr7G00420_001, GSMUA_Achr2G19160_001, GSMUA_Achr4G30170_001, GSMUA_Achr3G09740_001, GSMUA_Achr10G09740_001, GSMUA_Achr3G26450_001, GSMUA_Achr10G02540_001, GSMUA_Achr4G16200_001, GSMUA_Achr2G20730_001, GSMUA_Achr6G10450_001, GSMUA_AchrUn_randomG15500_001, GSMUA_Achr1G00160_001, GSMUA_Achr2G00490_001, GSMUA_Achr3G31750_001, GSMUA_Achr1G12010_001, GSMUA_Achr3G11400_001, GSMUA_Achr8G18600_001, GSMUA_Achr7G13570_001, GSMUA_Achr10G19880_001, GSMUA_Achr10G20850_001, GSMUA_Achr6G13270_001,
GSMUA_AchrUn_randomG01110_001, GSMUA_Achr3G09120_001, GSMUA_Achr5G12430_001, GSMUA_Achr9G29390_001, GSMUA_Achr10G16850_001, GSMUA_Achr6G21730_001, GSMUA_Achr3G08530_001, GSMUA_Achr5G29690_001, GSMUA_Achr9G26310_001, GSMUA_Achr11G25000_001, GSMUA_Achr4G22370_001, GSMUA_Achr8G07920_001, GSMUA_Achr5G23290_001, GSMUA_Achr6G19420_001, GSMUA_AchrUn_randomG01500_001, GSMUA_Achr2G05500_001, GSMUA_AchrUn_randomG20480_001, GSMUA_Achr3G13820_001, GSMUA_Achr6G15110_001, GSMUA_Achr1G10050_001, GSMUA_Achr3G17230_001, GSMUA_Achr8G14530_001, GSMUA_AchrUn_randomG06420_001, GSMUA_Achr10G06370_001, GSMUA_Achr8G14480_001,
GSMUA_Achr7G12210_001, GSMUA_AchrUn_randomG21542_001, GSMUA_Achr8G21330_001, GSMUA_Achr7G21490_001, GSMUA_Achr7G21120_001, GSMUA_AchrUn_randomG10800_001, GSMUA_Achr8G03850_001, GSMUA_Achr4G14410_001, GSMUA_Achr4G25960_001, GSMUA_Achr10G26030_001, GSMUA_Achr6G07030_001, GSMUA_Achr6G02462_001, GSMUA_Achr2G12400_001, GSMUA_Achr11G01350_001, GSMUA_Achr4G33020_001, GSMUA_Achr11G17470_001, GSMUA_Achr8G14880_001, GSMUA_Achr11G20350_001, GSMUA_Achr2G03320_001, GSMUA_Achr5G19200_001, GSMUA_Achr4G11500_001, GSMUA_Achr3G09490_001, GSMUA_Achr4G06700_001, GSMUA_Achr1G02850_001, GSMUA_Achr9G12750_001,
GSMUA_Achr5G10610_001, GSMUA_Achr10G13430_001, GSMUA_Achr1G08370_001, GSMUA_Achr9G14950_001, GSMUA_AchrUn_randomG17900_001, GSMUA_Achr7G02820_001, GSMUA_Achr4G25420_001, GSMUA_Achr8G24500_001, GSMUA_AchrUn_randomG26420_001, GSMUA_Achr7G00750_001, GSMUA_Achr3G21210_001, GSMUA_Achr7G16710_001, GSMUA_Achr10G07400_001, GSMUA_Achr8G11920_001, GSMUA_Achr9G12540_001, GSMUA_Achr1G00880_001, GSMUA_Achr4G25213_001, GSMUA_AchrUn_randomG11050_001, GSMUA_Achr11G11460_001, GSMUA_Achr6G20400_001, GSMUA_Achr10G17650_001, GSMUA_Achr4G28310_001, GSMUA_Achr4G11402_001, GSMUA_AchrUn_randomG03750_001, GSMUA_Achr10G01270_001,
GSMUA_AchrUn_randomG11400_001, GSMUA_Achr10G17830_001, GSMUA_Achr7G01250_001, GSMUA_Achr8G19090_001, GSMUA_Achr9G08610_001, GSMUA_Achr4G31140_001, GSMUA_Achr5G19010_001, GSMUA_Achr10G20890_001, GSMUA_Achr11G01150_001, GSMUA_Achr5G15562_001, GSMUA_Achr7G00270_001, GSMUA_Achr3G14410_001, GSMUA_Achr1G03850_001, GSMUA_Achr10G27150_001, GSMUA_Achr2G22290_001, GSMUA_Achr3G18870_001, GSMUA_Achr8G17330_001, GSMUA_Achr7G24660_001, GSMUA_Achr5G21250_001, GSMUA_AchrUn_randomG01290_001, GSMUA_Achr3G01670_001, GSMUA_Achr11G23090_001, GSMUA_Achr2G02660_001, GSMUA_Achr8G32310_001, GSMUA_Achr5G16490_001,
GSMUA_Achr10G09130_001, GSMUA_Achr9G18410_001, GSMUA_Achr4G10470_001, GSMUA_Achr9G13600_001, GSMUA_Achr2G20930_001, GSMUA_Achr8G24480_001, GSMUA_Achr1G00770_001, GSMUA_Achr10G20750_001, GSMUA_Achr5G19930_001, GSMUA_Achr2G12300_001, GSMUA_Achr2G13730_001, GSMUA_Achr5G06130_001, GSMUA_Achr4G15370_001, GSMUA_Achr4G30120_001, GSMUA_Achr9G03480_001, GSMUA_Achr9G07320_001, GSMUA_Achr10G29800_001, GSMUA_Achr9G05460_001, GSMUA_Achr1G23190_001, GSMUA_Achr6G20300_001, GSMUA_Achr9G06240_001, GSMUA_Achr5G19542_001, GSMUA_Achr10G11790_001, GSMUA_Achr3G23900_001, GSMUA_Achr10G03090_001,
GSMUA_Achr4G03120_001, GSMUA_Achr4G02490_001, GSMUA_Achr3G03640_001, GSMUA_Achr1G17760_001, GSMUA_AchrUn_randomG27200_001, GSMUA_Achr2G11260_001, GSMUA_AchrUn_randomG20150_001, GSMUA_Achr1G16540_001, GSMUA_AchrUn_randomG22720_001, GSMUA_Achr5G29400_001, GSMUA_Achr4G29470_001, GSMUA_Achr8G09650_001, GSMUA_Achr8G06290_001, GSMUA_Achr2G10490_001, GSMUA_Achr11G09050_001, GSMUA_Achr2G00230_001, GSMUA_Achr1G16590_001, GSMUA_Achr1G07670_001, GSMUA_Achr7G17730_001, GSMUA_Achr2G19470_001, GSMUA_Achr2G10230_001, GSMUA_Achr8G17410_001, GSMUA_Achr5G15910_001, GSMUA_Achr4G26750_001, GSMUA_Achr6G08420_001,
GSMUA_Achr1G20430_001, GSMUA_Achr4G17580_001, GSMUA_Achr4G22430_001, GSMUA_Achr8G16820_001, GSMUA_Achr8G28040_001, GSMUA_Achr10G27740_001, GSMUA_Achr1G16070_001, GSMUA_Achr6G29730_001, GSMUA_Achr1G10340_001, GSMUA_Achr9G16700_001, GSMUA_Achr7G08900_001, GSMUA_Achr3G20230_001, GSMUA_Achr8G05100_001, GSMUA_Achr8G11250_001, GSMUA_Achr11G06282_001, GSMUA_Achr9G02430_001, GSMUA_Achr8G20560_001, GSMUA_AchrUn_randomG20870_001, GSMUA_Achr5G13150_001, GSMUA_Achr10G21670_001, GSMUA_Achr1G11690_001, GSMUA_Achr1G20230_001, GSMUA_Achr8G28910_001, GSMUA_Achr5G12920_001, GSMUA_Achr8G33530_001,
GSMUA_Achr3G23140_001, GSMUA_Achr5G05140_001, GSMUA_Achr10G01670_001, GSMUA_Achr1G00020_001, GSMUA_Achr6G14420_001, GSMUA_Achr10G30210_001, GSMUA_Achr11G26710_001, GSMUA_Achr8G18190_001, GSMUA_Achr3G21360_001, GSMUA_Achr4G11790_001, GSMUA_Achr1G25760_001, GSMUA_Achr11G24310_001, GSMUA_Achr7G05980_001, GSMUA_Achr9G25852_001, GSMUA_Achr4G11420_001, GSMUA_Achr3G29990_001, GSMUA_Achr2G23020_001, GSMUA_Achr11G05590_001, GSMUA_Achr6G07080_001, GSMUA_Achr7G10410_001, GSMUA_Achr7G09880_001, GSMUA_Achr8G00380_001, GSMUA_Achr9G26400_001, GSMUA_Achr7G03070_001, GSMUA_Achr10G17540_001,
GSMUA_Achr10G10050_001, GSMUA_AchrUn_randomG13833_001, GSMUA_Achr8G24260_001, GSMUA_Achr2G16320_001, GSMUA_Achr8G19560_001, GSMUA_Achr6G02560_001, GSMUA_Achr11G15120_001, GSMUA_AchrUn_randomG14000_001, GSMUA_Achr10G15870_001, GSMUA_Achr10G07650_001, GSMUA_Achr1G12650_001, GSMUA_Achr3G13620_001, GSMUA_Achr6G21410_001, GSMUA_Achr11G06630_001, GSMUA_Achr4G03260_001, GSMUA_Achr7G19150_001, GSMUA_Achr4G16560_001, GSMUA_Achr1G27250_001, GSMUA_Achr8G15350_001, GSMUA_Achr3G24420_001, GSMUA_Achr11G22570_001, GSMUA_Achr6G24220_001, GSMUA_Achr3G19120_001, GSMUA_Achr3G08710_001, GSMUA_Achr2G22740_001,
GSMUA_Achr6G28630_001, GSMUA_Achr6G07870_001, GSMUA_Achr5G28270_001, GSMUA_Achr6G07760_001, GSMUA_Achr11G10060_001, GSMUA_Achr1G00780_001, GSMUA_Achr5G05270_001, GSMUA_Achr11G12820_001, GSMUA_Achr6G26380_001, GSMUA_Achr7G09980_001, GSMUA_Achr10G28020_001, GSMUA_Achr7G19450_001, GSMUA_Achr2G16560_001, GSMUA_Achr4G18420_001, GSMUA_Achr8G15850_001, GSMUA_AchrUn_randomG15270_001, GSMUA_Achr8G20160_001, GSMUA_Achr5G13650_001, GSMUA_Achr8G33140_001, GSMUA_Achr2G14920_001, GSMUA_AchrUn_randomG19370_001, GSMUA_Achr8G26530_001, GSMUA_Achr6G09620_001, GSMUA_Achr11G09360_001, GSMUA_Achr7G01320_001,
GSMUA_Achr8G33200_001, GSMUA_Achr5G03620_001, GSMUA_Achr6G21040_001, GSMUA_Achr4G02340_001, GSMUA_Achr9G07920_001, GSMUA_Achr2G13020_001, GSMUA_Achr5G06810_001, GSMUA_Achr7G03200_001, GSMUA_Achr8G11150_001, GSMUA_Achr8G00570_001, GSMUA_Achr2G19390_001, GSMUA_Achr3G23970_001, GSMUA_Achr4G13170_001, GSMUA_Achr8G28690_001, GSMUA_Achr8G11870_001, GSMUA_Achr10G10600_001, GSMUA_Achr1G04682_001, GSMUA_Achr9G04340_001, GSMUA_Achr11G26350_001, GSMUA_Achr2G09070_001, GSMUA_Achr7G10120_001, GSMUA_Achr9G21920_001, GSMUA_Achr4G23490_001, GSMUA_Achr6G35290_001, GSMUA_Achr3G21730_001,
GSMUA_Achr1G05420_001, GSMUA_Achr9G18000_001, GSMUA_Achr1G23840_001, GSMUA_Achr2G14020_001, GSMUA_Achr8G12180_001, GSMUA_Achr7G25490_001, GSMUA_Achr8G02180_001, GSMUA_Achr4G27123_001, GSMUA_Achr1G01700_001, GSMUA_Achr9G03570_001, GSMUA_AchrUn_randomG18990_001, GSMUA_Achr11G23130_001, GSMUA_Achr8G11160_001, GSMUA_Achr7G23080_001, GSMUA_Achr11G24490_001, GSMUA_Achr8G22040_001, GSMUA_Achr6G27280_001, GSMUA_Achr5G27370_001, GSMUA_Achr2G21570_001, GSMUA_Achr10G29510_001, GSMUA_Achr2G08470_001, GSMUA_Achr9G01113_001, GSMUA_Achr10G03930_001, GSMUA_AchrUn_randomG11170_001, GSMUA_Achr9G04110_001,
GSMUA_Achr4G22130_001, GSMUA_Achr3G01150_001, GSMUA_Achr10G28600_001, GSMUA_AchrUn_randomG24070_001, GSMUA_Achr5G08570_001, GSMUA_Achr10G11380_001, GSMUA_Achr5G03110_001, GSMUA_Achr7G07740_001, GSMUA_Achr8G10520_001, GSMUA_AchrUn_randomG11450_001, GSMUA_Achr4G30620_001, GSMUA_Achr8G23290_001, GSMUA_Achr1G02190_001, GSMUA_Achr8G17480_001, GSMUA_Achr6G29130_001, GSMUA_Achr5G17060_001, GSMUA_Achr7G07960_001, GSMUA_Achr6G29100_001, GSMUA_Achr5G23510_001, GSMUA_Achr4G22560_001, GSMUA_AchrUn_randomG07060_001, GSMUA_Achr8G00680_001, GSMUA_Achr10G00930_001, GSMUA_AchrUn_randomG15110_001, GSMUA_Achr6G07590_001,
GSMUA_Achr11G21580_001, GSMUA_Achr7G21250_001, GSMUA_Achr3G08140_001, GSMUA_Achr10G21580_001, GSMUA_Achr11G21440_001, GSMUA_Achr9G01890_001, GSMUA_Achr7G18520_001, GSMUA_AchrUn_randomG27882_001, GSMUA_Achr6G27020_001, GSMUA_Achr5G10810_001, GSMUA_Achr6G31190_001, GSMUA_Achr4G28880_001, GSMUA_Achr3G22570_001, GSMUA_Achr10G04580_001, GSMUA_Achr3G13980_001, GSMUA_Achr5G00230_001, GSMUA_Achr7G08010_001, GSMUA_Achr8G01460_001, GSMUA_AchrUn_randomG16890_001, GSMUA_Achr7G22810_001, GSMUA_Achr3G20640_001, GSMUA_Achr7G15000_001, GSMUA_AchrUn_randomG09040_001, GSMUA_Achr5G01310_001, GSMUA_Achr8G12730_001,
GSMUA_Achr1G14290_001, GSMUA_Achr8G33870_001, GSMUA_Achr2G03940_001, GSMUA_Achr2G00690_001, GSMUA_Achr5G16220_001, GSMUA_Achr9G24810_001, GSMUA_Achr4G02000_001, GSMUA_Achr1G03510_001, GSMUA_Achr6G34080_001, GSMUA_Achr3G22090_001, GSMUA_Achr2G05770_001, GSMUA_Achr1G11300_001, GSMUA_Achr3G12720_001, GSMUA_Achr1G01060_001, GSMUA_Achr8G19330_001, GSMUA_Achr3G02980_001, GSMUA_Achr6G34400_001, GSMUA_Achr8G31470_001, GSMUA_Achr10G22280_001, GSMUA_Achr1G23360_001, GSMUA_Achr7G04780_001, GSMUA_Achr3G25392_001, GSMUA_Achr3G08950_001, GSMUA_Achr9G04410_001, GSMUA_Achr4G15602_001,
GSMUA_Achr4G02500_001, GSMUA_Achr3G06480_001, GSMUA_Achr1G19830_001, GSMUA_Achr6G30940_001, GSMUA_Achr3G09610_001, GSMUA_Achr7G04630_001, GSMUA_Achr9G14390_001, GSMUA_Achr4G16670_001, GSMUA_Achr11G02040_001, GSMUA_Achr7G06460_001, GSMUA_Achr4G18180_001, GSMUA_AchrUn_randomG18730_001, GSMUA_Achr8G32360_001, GSMUA_Achr6G22000_001, GSMUA_Achr6G00720_001, GSMUA_Achr3G12482_001, GSMUA_Achr7G02440_001, GSMUA_Achr8G29980_001, GSMUA_Achr7G24060_001, GSMUA_AchrUn_randomG07380_001, GSMUA_Achr3G04540_001, GSMUA_Achr6G05880_001, GSMUA_Achr7G14780_001, GSMUA_Achr2G15720_001, GSMUA_Achr10G28110_001,
GSMUA_Achr8G11640_001, GSMUA_Achr6G00860_001, GSMUA_AchrUn_randomG11080_001, GSMUA_Achr6G18520_001, GSMUA_Achr1G23420_001, GSMUA_Achr8G31650_001, GSMUA_Achr10G22570_001, GSMUA_Achr6G07470_001, GSMUA_Achr10G11780_001, GSMUA_Achr7G07540_001, GSMUA_Achr11G20100_001, GSMUA_Achr8G01630_001, GSMUA_Achr6G16420_001, GSMUA_Achr4G27330_001, GSMUA_Achr8G19080_001, GSMUA_Achr7G17420_001, GSMUA_Achr7G10640_001, GSMUA_Achr10G25100_001, GSMUA_Achr7G00150_001, GSMUA_Achr2G20920_001, GSMUA_Achr4G00010_001, GSMUA_Achr1G20400_001, GSMUA_Achr4G13880_001, GSMUA_Achr5G04450_001, GSMUA_Achr2G23030_001,
GSMUA_Achr1G24630_001, GSMUA_Achr6G27250_001, GSMUA_Achr9G03220_001, GSMUA_Achr8G28180_001, GSMUA_Achr10G11690_001, GSMUA_Achr7G20380_001, GSMUA_AchrUn_randomG07320_001, GSMUA_Achr3G21120_001, GSMUA_Achr7G01690_001, GSMUA_Achr1G05410_001, GSMUA_Achr5G03560_001, GSMUA_Achr3G20220_001, GSMUA_Achr8G10182_001, GSMUA_Achr11G14570_001, GSMUA_Achr3G02320_001, GSMUA_Achr1G02560_001, GSMUA_Achr4G11820_001, GSMUA_Achr1G14090_001, GSMUA_AchrUn_randomG28690_001, GSMUA_Achr10G30090_001, GSMUA_Achr9G09330_001, GSMUA_Achr1G09270_001, GSMUA_Achr10G27840_001, GSMUA_Achr5G22920_001, GSMUA_Achr9G08490_001,
GSMUA_Achr1G08530_001, GSMUA_Achr11G21150_001, GSMUA_Achr11G10930_001, GSMUA_Achr6G27150_001, GSMUA_Achr8G29560_001, GSMUA_Achr3G21130_001, GSMUA_Achr8G32930_001, GSMUA_AchrUn_randomG07810_001, GSMUA_Achr2G00340_001, GSMUA_Achr3G02360_001, GSMUA_Achr2G04840_001, GSMUA_Achr6G18730_001, GSMUA_Achr3G04550_001, GSMUA_Achr6G25650_001, GSMUA_AchrUn_randomG22730_001, GSMUA_Achr11G13330_001, GSMUA_Achr6G25840_001, GSMUA_Achr9G15190_001, GSMUA_Achr1G11470_001, GSMUA_Achr1G11600_001, GSMUA_Achr7G15970_001, GSMUA_Achr10G23960_001, GSMUA_Achr5G10320_001, GSMUA_Achr10G12480_001, GSMUA_Achr10G12770_001,
GSMUA_Achr11G17620_001, GSMUA_Achr4G30840_001, GSMUA_Achr2G20340_001, GSMUA_Achr6G03350_001, GSMUA_Achr4G13910_001, GSMUA_Achr8G18000_001, GSMUA_Achr8G20800_001, GSMUA_Achr10G12120_001, GSMUA_Achr10G18080_001, GSMUA_Achr7G12410_001, GSMUA_Achr4G08060_001, GSMUA_Achr6G09430_001, GSMUA_Achr4G31240_001, GSMUA_Achr2G10690_001, GSMUA_Achr6G35590_001, GSMUA_Achr9G20950_001, GSMUA_Achr7G09640_001, GSMUA_Achr6G18390_001, GSMUA_Achr7G07830_001, GSMUA_Achr11G23900_001, GSMUA_Achr8G18460_001, GSMUA_Achr4G10950_001, GSMUA_AchrUn_randomG15920_001, GSMUA_Achr3G09560_001, GSMUA_Achr1G27970_001,
GSMUA_Achr10G17480_001, GSMUA_Achr11G15760_001, GSMUA_Achr4G08450_001, GSMUA_Achr2G17030_001, GSMUA_Achr5G20140_001, GSMUA_Achr3G01080_001, GSMUA_Achr9G27430_001, GSMUA_Achr9G07060_001, GSMUA_Achr4G08600_001, GSMUA_Achr11G05270_001, GSMUA_Achr8G25822_001, GSMUA_Achr8G13610_001, GSMUA_Achr8G17340_001, GSMUA_Achr1G20950_001, GSMUA_Achr2G20390_001, GSMUA_Achr10G20010_001, GSMUA_AchrUn_randomG29000_001, GSMUA_Achr9G07620_001, GSMUA_Achr10G31350_001, GSMUA_Achr1G12750_001, GSMUA_Achr5G15260_001, GSMUA_Achr2G05820_001, GSMUA_Achr8G25250_001, GSMUA_Achr2G05170_001, GSMUA_Achr5G22690_001,
GSMUA_Achr9G25470_001, GSMUA_Achr3G02490_001, GSMUA_Achr4G31520_001, GSMUA_Achr11G07860_001, GSMUA_AchrUn_randomG04190_001, GSMUA_Achr6G27780_001, GSMUA_Achr7G25390_001, GSMUA_Achr6G28710_001, GSMUA_Achr4G14830_001, GSMUA_Achr5G19370_001, GSMUA_Achr4G18200_001, GSMUA_Achr5G05310_001, GSMUA_Achr2G08970_001, GSMUA_Achr7G26980_001, GSMUA_Achr2G00310_001, GSMUA_Achr3G03410_001, GSMUA_Achr10G15650_001, GSMUA_Achr3G05630_001, GSMUA_Achr10G24460_001, GSMUA_Achr11G10090_001, GSMUA_Achr3G29390_001, GSMUA_Achr5G08230_001, GSMUA_Achr9G20940_001, GSMUA_Achr3G02860_001, GSMUA_Achr6G11800_001,
GSMUA_Achr4G16160_001, GSMUA_Achr10G15820_001, GSMUA_Achr11G14965_001, GSMUA_Achr7G05850_001, GSMUA_Achr4G08190_001, GSMUA_Achr6G03610_001, GSMUA_Achr7G00790_001, GSMUA_Achr10G19860_001, GSMUA_Achr9G16560_001, GSMUA_Achr4G30090_001, GSMUA_Achr7G11000_001, GSMUA_Achr6G05180_001, GSMUA_Achr11G18360_001, GSMUA_Achr6G29390_001, GSMUA_Achr1G25780_001, GSMUA_Achr2G12990_001, GSMUA_Achr3G30030_001, GSMUA_Achr5G15570_001, GSMUA_Achr10G05460_001, GSMUA_Achr7G23890_001, GSMUA_Achr5G18770_001, GSMUA_Achr10G15520_001, GSMUA_Achr1G04800_001, GSMUA_AchrUn_randomG28820_001, GSMUA_Achr6G02220_001,
GSMUA_Achr10G11700_001, GSMUA_Achr8G18970_001, GSMUA_Achr11G16630_001, GSMUA_Achr1G18120_001, GSMUA_Achr10G27280_001, GSMUA_Achr5G24170_001, GSMUA_Achr4G16690_001, GSMUA_Achr9G09610_001, GSMUA_Achr8G13780_001, GSMUA_Achr10G23910_001, GSMUA_Achr1G24340_001, GSMUA_Achr11G06680_001, GSMUA_Achr2G07210_001, GSMUA_Achr3G26460_001, GSMUA_Achr3G26990_001, GSMUA_Achr3G26600_001, GSMUA_Achr5G09370_001, GSMUA_Achr2G22510_001, GSMUA_Achr5G14810_001, GSMUA_Achr10G14420_001, GSMUA_AchrUn_randomG12150_001, GSMUA_Achr8G33940_001, GSMUA_Achr3G19040_001, GSMUA_Achr8G26430_001, GSMUA_Achr7G08972_001,
GSMUA_Achr1G11070_001, GSMUA_Achr2G01860_001, GSMUA_Achr5G17000_001, GSMUA_Achr4G02090_001, GSMUA_Achr11G11160_001, GSMUA_Achr5G21170_001, GSMUA_Achr7G20640_001, GSMUA_Achr4G01680_001, GSMUA_Achr4G32560_001, GSMUA_Achr6G07110_001, GSMUA_Achr3G28110_001, GSMUA_Achr3G12890_001, GSMUA_Achr6G27710_001, GSMUA_Achr2G15560_001, GSMUA_Achr7G04970_001, GSMUA_AchrUn_randomG12250_001, GSMUA_Achr1G10110_001, GSMUA_Achr9G21460_001, GSMUA_Achr6G02320_001, GSMUA_Achr6G11450_001, GSMUA_Achr3G26570_001, GSMUA_Achr1G16610_001, GSMUA_Achr3G27250_001, GSMUA_Achr3G22540_001, GSMUA_Achr2G05120_001,
GSMUA_Achr1G04220_001, GSMUA_AchrUn_randomG10240_001, GSMUA_Achr8G14690_001, GSMUA_Achr3G23050_001, GSMUA_Achr10G13500_001, GSMUA_Achr4G26590_001, GSMUA_Achr11G06470_001, GSMUA_Achr10G14660_001, GSMUA_Achr6G21580_001, GSMUA_Achr3G17990_001, GSMUA_Achr1G16720_001, GSMUA_Achr4G14240_001, GSMUA_Achr2G04310_001, GSMUA_Achr6G12930_001, GSMUA_Achr11G06890_001, GSMUA_AchrUn_randomG02440_001, GSMUA_Achr9G17970_001, GSMUA_Achr1G01880_001, GSMUA_Achr7G23510_001, GSMUA_Achr5G16250_001, GSMUA_Achr8G09030_001, GSMUA_Achr11G14460_001, GSMUA_Achr6G16660_001, GSMUA_Achr2G04220_001, GSMUA_Achr2G20600_001,
GSMUA_Achr2G15820_001, GSMUA_Achr6G17370_001, GSMUA_AchrUn_randomG26250_001, GSMUA_Achr1G18610_001, GSMUA_Achr4G30270_001, GSMUA_Achr4G14520_001, GSMUA_Achr2G11000_001, GSMUA_Achr5G03700_001, GSMUA_AchrUn_randomG21850_001, GSMUA_Achr5G04920_001, GSMUA_Achr4G18730_001, GSMUA_Achr8G33880_001, GSMUA_Achr8G08770_001, GSMUA_Achr6G07050_001, GSMUA_Achr7G07790_001, GSMUA_Achr10G02530_001, GSMUA_Achr10G10930_001, GSMUA_Achr4G30350_001, GSMUA_Achr10G30410_001, GSMUA_Achr11G10880_001, GSMUA_Achr11G26740_001, GSMUA_Achr6G22080_001, GSMUA_Achr3G19620_001, GSMUA_Achr3G16390_001, GSMUA_Achr8G34260_001,
GSMUA_Achr1G18210_001, GSMUA_Achr8G11580_001, GSMUA_Achr2G16210_001, GSMUA_Achr9G31030_001, GSMUA_Achr1G00040_001, GSMUA_Achr5G03820_001, GSMUA_Achr2G19100_001, GSMUA_Achr3G17700_001, GSMUA_Achr6G31760_001, GSMUA_Achr5G02380_001, GSMUA_Achr1G01940_001, GSMUA_Achr7G22090_001, GSMUA_Achr4G08360_001, GSMUA_Achr3G25890_001, GSMUA_Achr3G13030_001, GSMUA_Achr3G20930_001, GSMUA_Achr4G21150_001, GSMUA_Achr1G11340_001, GSMUA_Achr2G13340_001, GSMUA_Achr10G01890_001, GSMUA_Achr11G11110_001, GSMUA_Achr11G17910_001, GSMUA_Achr10G12710_001, GSMUA_AchrUn_randomG00640_001, GSMUA_Achr9G22720_001,
GSMUA_Achr6G06910_001, GSMUA_Achr2G15660_001, GSMUA_Achr3G16830_001, GSMUA_Achr8G09810_001, GSMUA_Achr8G34530_001, GSMUA_Achr9G04760_001, GSMUA_Achr11G08050_001, GSMUA_Achr5G01960_001, GSMUA_Achr5G27800_001, GSMUA_Achr10G11120_001, GSMUA_Achr6G25870_001, GSMUA_Achr8G20950_001, GSMUA_Achr6G02690_001, GSMUA_Achr4G07570_001, GSMUA_Achr11G23790_001, GSMUA_Achr4G04630_001, GSMUA_Achr8G28760_001, GSMUA_Achr5G25510_001, GSMUA_Achr9G28180_001, GSMUA_Achr7G17110_001, GSMUA_Achr8G15160_001, GSMUA_Achr1G13480_001, GSMUA_Achr5G00260_001, GSMUA_Achr4G17480_001, GSMUA_Achr1G07550_001,
GSMUA_Achr6G15890_001, GSMUA_AchrUn_randomG11430_001, GSMUA_Achr8G06070_001, GSMUA_Achr6G20520_001, GSMUA_Achr4G07370_001, GSMUA_Achr1G02910_001, GSMUA_AchrUn_randomG21920_001, GSMUA_Achr6G04930_001, GSMUA_Achr10G02820_001, GSMUA_Achr5G29140_001, GSMUA_Achr7G08510_001, GSMUA_AchrUn_randomG20600_001, GSMUA_Achr11G09770_001, GSMUA_Achr7G24670_001, GSMUA_Achr3G19810_001, GSMUA_Achr7G23300_001, GSMUA_AchrUn_randomG21810_001, GSMUA_Achr5G02026_001, GSMUA_Achr11G19340_001, GSMUA_Achr8G22000_001, GSMUA_Achr5G25470_001, GSMUA_Achr3G23710_001, GSMUA_Achr10G07030_001, GSMUA_Achr7G17240_001, GSMUA_Achr3G24430_001,
GSMUA_Achr3G02990_001, GSMUA_Achr7G20030_001, GSMUA_Achr11G23820_001, GSMUA_AchrUn_randomG05720_001, GSMUA_Achr9G24510_001, GSMUA_Achr11G06840_001, GSMUA_Achr6G36430_001, GSMUA_Achr4G21420_001, GSMUA_Achr10G20530_001, GSMUA_AchrUn_randomG02100_001, GSMUA_Achr8G14740_001, GSMUA_AchrUn_randomG02870_001, GSMUA_Achr2G00880_001, GSMUA_Achr5G12890_001, GSMUA_Achr10G08310_001, GSMUA_Achr2G09240_001, GSMUA_Achr4G26310_001, GSMUA_AchrUn_randomG12570_001, GSMUA_Achr11G06670_001, GSMUA_Achr9G08660_001, GSMUA_Achr6G12320_001, GSMUA_Achr11G02660_001, GSMUA_Achr6G07130_001, GSMUA_Achr11G10742_001, GSMUA_AchrUn_randomG00180_001,
GSMUA_Achr10G18472_001, GSMUA_Achr4G09460_001, GSMUA_Achr10G23550_001, GSMUA_Achr6G29210_001, GSMUA_Achr3G23250_001, GSMUA_Achr9G03760_001, GSMUA_Achr8G03950_001, GSMUA_Achr8G30240_001, GSMUA_Achr8G12680_001, GSMUA_Achr7G07360_001, GSMUA_Achr9G25860_001, GSMUA_Achr6G16810_001, GSMUA_Achr7G06280_001, GSMUA_Achr6G22560_001, GSMUA_Achr2G07740_001, GSMUA_Achr11G03080_001, GSMUA_Achr3G24120_001, GSMUA_Achr8G18170_001, GSMUA_Achr4G28840_001, GSMUA_Achr9G09800_001, GSMUA_Achr3G16970_001, GSMUA_Achr6G09770_001, GSMUA_Achr11G13870_001, GSMUA_Achr7G25810_001, GSMUA_Achr7G01310_001,
GSMUA_Achr5G26880_001, GSMUA_Achr2G12390_001, GSMUA_Achr9G08080_001, GSMUA_Achr5G21070_001, GSMUA_Achr9G25350_001, GSMUA_Achr5G01590_001, GSMUA_Achr10G01010_001, GSMUA_Achr11G02870_001, GSMUA_Achr9G13410_001, GSMUA_Achr8G01920_001, GSMUA_Achr6G29180_001, GSMUA_Achr1G20020_001, GSMUA_Achr6G30260_001, GSMUA_Achr8G06690_001, GSMUA_Achr3G16500_001, GSMUA_Achr10G29650_001, GSMUA_Achr10G03970_001, GSMUA_Achr10G21860_001, GSMUA_Achr4G13800_001, GSMUA_Achr10G03150_001, GSMUA_Achr2G13330_001, GSMUA_Achr1G25630_001, GSMUA_Achr4G12420_001, GSMUA_Achr6G07710_001, GSMUA_Achr2G18110_001,
GSMUA_Achr3G07390_001, GSMUA_Achr7G19700_001, GSMUA_Achr5G08900_001, GSMUA_Achr5G23350_001, GSMUA_Achr8G01430_001, GSMUA_Achr6G12960_001, GSMUA_Achr4G25480_001, GSMUA_Achr7G27200_001, GSMUA_Achr5G24810_001, GSMUA_Achr9G23500_001, GSMUA_Achr6G05210_001, GSMUA_Achr10G02970_001, GSMUA_Achr1G20600_001, GSMUA_Achr3G08460_001, GSMUA_Achr11G04310_001, GSMUA_AchrUn_randomG12730_001, GSMUA_Achr7G01360_001, GSMUA_Achr6G25620_001, GSMUA_Achr3G31290_001, GSMUA_Achr4G17060_001, GSMUA_Achr5G01050_001, GSMUA_Achr8G02390_001, GSMUA_Achr6G23280_001, GSMUA_Achr5G01720_001, GSMUA_Achr3G16400_001,
GSMUA_Achr9G26830_001, GSMUA_Achr4G21210_001, GSMUA_Achr1G25692_001, GSMUA_Achr11G12890_001, GSMUA_Achr10G01040_001, GSMUA_Achr2G19360_001, GSMUA_Achr5G08410_001, GSMUA_Achr4G21280_001, GSMUA_Achr7G04330_001, GSMUA_Achr8G07180_001, GSMUA_Achr8G30810_001, GSMUA_Achr10G18440_001, GSMUA_Achr4G24130_001, GSMUA_Achr6G18900_001, GSMUA_Achr9G05350_001, GSMUA_Achr3G07910_001, GSMUA_Achr9G01560_001, GSMUA_Achr9G21780_001, GSMUA_Achr2G02760_001, GSMUA_Achr3G28560_001, GSMUA_Achr11G06310_001, GSMUA_Achr6G36050_001, GSMUA_Achr3G31090_001, GSMUA_Achr11G19100_001, GSMUA_Achr9G18010_001,
GSMUA_Achr1G26760_001, GSMUA_Achr11G09680_001, GSMUA_Achr9G08090_001, GSMUA_Achr7G19560_001, GSMUA_Achr5G01130_001, GSMUA_Achr11G16690_001, GSMUA_Achr3G01640_001, GSMUA_Achr2G04480_001, GSMUA_Achr4G12610_001, GSMUA_AchrUn_randomG01120_001, GSMUA_Achr8G30910_001, GSMUA_Achr7G26020_001, GSMUA_Achr1G07380_001, GSMUA_Achr7G19170_001, GSMUA_AchrUn_randomG21650_001, GSMUA_Achr5G11330_001, GSMUA_Achr9G17510_001, GSMUA_Achr9G20590_001, GSMUA_Achr8G08960_001, GSMUA_Achr3G12530_001, GSMUA_Achr9G10870_001, GSMUA_Achr2G03140_001, GSMUA_Achr10G02370_001, GSMUA_Achr9G13380_001, GSMUA_Achr6G29490_001,
GSMUA_Achr4G05230_001, GSMUA_Achr9G06170_001, GSMUA_Achr10G20180_001, GSMUA_Achr10G20580_001, GSMUA_Achr8G33930_001, GSMUA_Achr11G13590_001, GSMUA_Achr3G00970_001, GSMUA_Achr5G16050_001, GSMUA_Achr9G17270_001, GSMUA_Achr8G00530_001, GSMUA_Achr9G30560_001, GSMUA_Achr10G26310_001, GSMUA_Achr6G21680_001, GSMUA_Achr7G01220_001, GSMUA_Achr3G14200_001, GSMUA_Achr8G16010_001, GSMUA_Achr6G21380_001, GSMUA_Achr11G22490_001, GSMUA_Achr4G11970_001, GSMUA_Achr5G17280_001, GSMUA_Achr5G05190_001, GSMUA_Achr4G16230_001, GSMUA_Achr9G10642_001, GSMUA_Achr5G25280_001, GSMUA_AchrUn_randomG21520_001,
GSMUA_AchrUn_randomG28450_001, GSMUA_Achr3G17370_001, GSMUA_Achr1G05040_001, GSMUA_Achr2G02080_001, GSMUA_AchrUn_randomG03030_001, GSMUA_Achr4G14642_001, GSMUA_Achr10G10330_001, GSMUA_Achr1G08150_001, GSMUA_Achr9G23450_001, GSMUA_Achr1G14430_001, GSMUA_Achr5G12970_001, GSMUA_AchrUn_randomG21290_001, GSMUA_Achr10G25230_001, GSMUA_Achr1G18180_001, GSMUA_Achr2G15780_001, GSMUA_Achr6G03050_001, GSMUA_Achr11G23742_001, GSMUA_Achr6G21120_001, GSMUA_Achr3G03390_001, GSMUA_Achr1G00360_001, GSMUA_Achr7G00460_001, GSMUA_Achr11G11140_001, GSMUA_Achr7G06930_001, GSMUA_Achr4G32060_001, GSMUA_Achr6G01990_001,
GSMUA_Achr3G11990_001, GSMUA_Achr9G15540_001, GSMUA_Achr10G10060_001, GSMUA_Achr9G08160_001, GSMUA_AchrUn_randomG08740_001, GSMUA_Achr11G00780_001, GSMUA_Achr11G25160_001, GSMUA_Achr9G02070_001, GSMUA_Achr7G22190_001, GSMUA_Achr4G25530_001, GSMUA_Achr6G33690_001, GSMUA_Achr1G20940_001, GSMUA_Achr4G18140_001, GSMUA_Achr1G18690_001, GSMUA_Achr4G33442_001, GSMUA_Achr9G06520_001, GSMUA_Achr2G17220_001, GSMUA_Achr4G09570_001, GSMUA_Achr3G12740_001, GSMUA_Achr9G06790_001, GSMUA_Achr1G27880_001, GSMUA_Achr6G14580_001, GSMUA_Achr3G27362_001, GSMUA_Achr6G27030_001, GSMUA_Achr4G01050_001,
GSMUA_Achr6G14270_001, GSMUA_Achr9G11390_001, GSMUA_Achr3G10360_001, GSMUA_Achr1G03200_001, GSMUA_Achr6G15810_001, GSMUA_Achr2G08310_001, GSMUA_Achr4G08980_001, GSMUA_Achr2G06680_001, GSMUA_Achr11G15180_001, GSMUA_Achr4G10660_001, GSMUA_Achr2G20480_001, GSMUA_Achr7G25510_001, GSMUA_Achr1G01180_001, GSMUA_Achr2G17680_001, GSMUA_Achr4G09110_001, GSMUA_Achr3G00680_001, GSMUA_Achr6G35660_001, GSMUA_Achr9G27220_001, GSMUA_Achr4G31122_001, GSMUA_Achr7G20900_001, GSMUA_Achr7G21270_001, GSMUA_Achr6G18410_001, GSMUA_Achr5G02400_001, GSMUA_Achr9G06650_001, GSMUA_Achr1G06260_001,
GSMUA_Achr5G09300_001, GSMUA_Achr8G33900_001, GSMUA_Achr2G11790_001, GSMUA_AchrUn_randomG21730_001, GSMUA_Achr6G32400_001, GSMUA_Achr7G25470_001, GSMUA_Achr8G19190_001, GSMUA_Achr10G06000_001, GSMUA_Achr2G00640_001, GSMUA_Achr10G30960_001, GSMUA_Achr7G17070_001, GSMUA_Achr1G26250_001, GSMUA_Achr5G25010_001, GSMUA_Achr3G05880_001, GSMUA_Achr6G35180_001, GSMUA_Achr8G14650_001, GSMUA_Achr11G26200_001, GSMUA_Achr1G18220_001, GSMUA_Achr4G15550_001, GSMUA_Achr7G24440_001, GSMUA_Achr5G22810_001, GSMUA_AchrUn_randomG00500_001, GSMUA_Achr3G10732_001, GSMUA_Achr6G29430_001, GSMUA_Achr8G14540_001,
GSMUA_AchrUn_randomG02950_001, GSMUA_Achr7G02250_001, GSMUA_Achr4G32730_001, GSMUA_Achr11G02140_001, GSMUA_Achr11G20880_001, GSMUA_Achr8G05190_001, GSMUA_Achr6G25380_001, GSMUA_Achr6G19290_001, GSMUA_Achr8G31570_001, GSMUA_Achr6G06170_001, GSMUA_Achr4G03730_001, GSMUA_Achr3G07770_001, GSMUA_Achr5G29250_001, GSMUA_Achr11G09070_001, GSMUA_Achr5G21930_001, GSMUA_Achr5G26310_001, GSMUA_Achr4G10440_001, GSMUA_Achr4G14780_001, GSMUA_AchrUn_randomG00220_001, GSMUA_Achr2G02960_001, GSMUA_Achr8G18240_001, GSMUA_Achr3G00170_001, GSMUA_Achr5G20310_001, GSMUA_Achr5G21970_001, GSMUA_Achr8G22320_001

Regulon: GSMUA_Achr3G21460_001 targets
